# Polyketide sugar unit biosynthesis - Flagellimonas marinaquae
KEGG pathway maqi00523
Organism: Flagellimonas marinaquae (Prokaryotes > Bacteria > Bacteroidota > Flagellimonas)
Derived from the reference map by orthology, which does not show that the pathway is active here.
Class: Metabolism > Metabolism of terpenoids and polyketides

[dTDP-L-Rha biosynthesis, Glc-1P => dTDP-L-Rha (module M00793, complete in this genome)]
1. D-Glucose 1-phosphate => dTDP-glucose. dTTP + D-Glucose 1-phosphate <=> Diphosphate + dTDP-glucose (R02328, EC 2.7.7.24). Catalysed by glucose-1-phosphate thymidylyltransferase: rfbA (LDL77_09070), LDL77_09270, LDL77_13165.
2. dTDP-glucose => dTDP-4-oxo-6-deoxy-D-glucose. dTDP-glucose <=> dTDP-4-oxo-6-deoxy-D-glucose + H2O (R06513, EC 4.2.1.46). Catalysed by dTDP-glucose 4,6-dehydratase: rfbB (LDL77_09065), LDL77_09140.
3. dTDP-4-oxo-6-deoxy-D-glucose <=> dTDP-4-dehydro-beta-L-rhamnose (R06514, EC 5.1.3.13). Catalysed by dTDP-4-dehydrorhamnose 3,5-epimerase: rfbC (LDL77_09075).
4. dTDP-4-dehydro-beta-L-rhamnose => dTDP-L-rhamnose. dTDP-L-rhamnose + NADP+ <=> dTDP-4-dehydro-beta-L-rhamnose + NADPH + H+ (R02777, EC 1.1.1.133). Catalysed by dTDP-4-dehydrorhamnose reductase: rfbD (LDL77_09060).

[Modules complete in this genome]
* dTDP-L-Rha biosynthesis, Glc-1P => dTDP-L-Rha (M00793)
